Metabolic network rhea_CLOD6 of Clostridioides difficile (strain 630) (Peptoclostridium difficile): one group of reactions.

- 2-aminoethylphosphonate--pyruvate transaminase: L-alanine + phosphonoacetaldehyde <=> (2-aminoethyl)phosphonate + pyruvate [generic compartment 1]. Genes: CD630_28490

Group: Transferases: transferring nitrogenous groups (EC 2.6)
